Organism: Janibacter limosus. Proteins placed by automatic annotation (unreviewed entries).

Sub-pathway: UDP-alpha-D-glucuronate from UDP-alpha-D-glucose
Step 1 of 1: UDP-glucose 6-dehydrogenase (EC 1.1.1.22). Genes: EXU32_03080 (A0A4P6MXK7)
  UDP-alpha-D-glucose + 2 NAD(+) + H2O = UDP-alpha-D-glucuronate + 2 NADH + 3 H(+) [RHEA:23596]

Pathway: UDP-alpha-D-glucuronate biosynthesis (nucleotide-sugar biosynthesis) in Janibacter limosus.
